Fatty acid biosynthesis in Ethanoligenens harbinense YUAN-3

Class: Lipid metabolism. Proteins placed by automatic annotation (unreviewed entries).

Member: beta-ketoacyl-[acyl-carrier-protein] synthase III (EC 2.3.1.180). Genes: fabH (Ethha_2651, E6U774)
  malonyl-[ACP] + acetyl-CoA + H(+) = 3-oxobutanoyl-[ACP] + CO2 + CoA [RHEA:12080]
Member: 3-oxoacyl-[acyl-carrier-protein] reductase (EC 1.1.1.100). Genes: Ethha_2650 (E6U773)
  a (3R)-hydroxyacyl-[ACP] + NADP(+) = a 3-oxoacyl-[ACP] + NADPH + H(+) [RHEA:17397]
Member: trans-2-enoyl-CoA reductase (NAD(+)) (EC 1.3.1.44). Genes: fabV (Ethha_1578, E6U895)
  a 2,3-saturated acyl-CoA + NAD(+) = a (2E)-enoyl-CoA + NADH + H(+) [RHEA:18177]
Member: beta-ketoacyl-[acyl-carrier-protein] synthase I (EC 2.3.1.41); beta-ketoacyl-[acyl-carrier-protein] synthase II (EC 2.3.1.179). Genes: Ethha_2649 (E6U772)
  a fatty acyl-[ACP] + malonyl-[ACP] + H(+) = a 3-oxoacyl-[ACP] + holo-[ACP] + CO2 [RHEA:22836]
  (9Z)-hexadecenoyl-[ACP] + malonyl-[ACP] + H(+) = 3-oxo-(11Z)-octadecenoyl-[ACP] + holo-[ACP] + CO2 [RHEA:55040]
Other members. Genes: acpP (Ethha_2643, E6U766), Ethha_2648 (E6U771), acpP (Ethha_0316, E6U7X0)
